One subsystem of 16bestgem Pythium ultimum, a genome-scale metabolic model of Globisporangium ultimum: 7 reactions and 55 genes.

1. Acetyl-CoA:acetyl-CoA C-acetyltransferase
   2 acetyl-CoA ⇌ acetoacetyl-CoA + CoA  (cytosol)
   Genes: (PYU1_T013722) or (PYU1_T011370) or (PYU1_T005713 and PYU1_T012991) or (PYU1_T011174) or (PYU1_T014816) or (PYU1_T012585) or (PYU1_T012991) or (PYU1_T005713) or (PYU1_T014179) or (PYU1_T004326)

2. (S)-3-Hydroxybutanoyl-CoA:NAD+ oxidoreductase
   (S)-3-hydroxybutanoyl-CoA + NAD+ ⇌ acetoacetyl-CoA + NADH + H+  (cytosol)
   Genes: (PYU1_T013722) or (PYU1_T011048) or (PYU1_T005265) or (PYU1_T014816) or (PYU1_T002328) or (PYU1_T014891) or (PYU1_T008355) or (PYU1_T011487) or (PYU1_T004492) or (PYU1_T005562) or (PYU1_T012585)

3. (R)-2-Methyl-3-oxopropanoyl-CoA CoA-carbonylmutase
   (R)-methylmalonyl-CoA ⇌ succinyl-CoA  (cytosol)
   Genes: (PYU1_T005687) or (PYU1_T013098) or (PYU1_T000532) or (PYU1_T009589) or (PYU1_T014113) or (PYU1_T003640) or (PYU1_T001542) or (PYU1_T010009) or (PYU1_T007295)

4. Propanoyl-CoA:carbon-dioxide ligase (ADP-forming)
   ATP + propanoyl-CoA + hydrogencarbonate ⇌ H+ + (S)-methylmalonyl-CoA + phosphate + ADP  (cytosol)
   Genes: (PYU1_T004323) or (PYU1_T012900) or (PYU1_T006391) or (PYU1_T011051) or (PYU1_T013942) or (PYU1_T009278 and PYU1_T009279 and PYU1_T009261) or (PYU1_T004325) or (PYU1_T009261 and PYU1_T009278 and PYU1_T009279 and PYU1_T013942) or (PYU1_T006867) or (PYU1_T014873) or (PYU1_T006391 and PYU1_T007465)

5. Carbonic acid hydro-lyase
   hydrogencarbonate + H+ ⇌ CO2 + H2O  (cytosol)
   Genes: (PYU1_T002452) or (PYU1_T010843) or (PYU1_T004281 and PYU1_T004287 and PYU1_T004286) or (PYU1_T001804) or (PYU1_T005159 and PYU1_T002865 and PYU1_T005160 and PYU1_T011779) or (PYU1_T005159 and PYU1_T005160) or (PYU1_T004286) or (PYU1_T002865 and PYU1_T011779) or (PYU1_T004281 and PYU1_T004287)

6. biotin carboxylase
   ATP + hydrogencarbonate + a [biotin carboxyl-carrier-protein dimer]-N6-biotinyl-L-lysine → phosphate + a [carboxyl-carrier protein dimer]-N6-carboxybiotinyl-L-lysine + ADP + H+  (cytosol)
   Genes: (PYU1_T009009) or (PYU1_T007465) or (PYU1_T011658) or (PYU1_T011432) or (PYU1_T009009 and PYU1_T009010) or (PYU1_T006391) or (PYU1_T013077)

7. RXN0-5055
   acetyl-CoA + a [carboxyl-carrier protein dimer]-N6-carboxybiotinyl-L-lysine → malonyl-CoA + a [biotin carboxyl-carrier-protein dimer]-N6-biotinyl-L-lysine  (cytosol)
   Genes: (PYU1_T004323) or (PYU1_T012900) or (PYU1_T011432) or (PYU1_T011658) or (PYU1_T009009) or (PYU1_T014873) or (PYU1_T009261 and PYU1_T009278 and PYU1_T009279 and PYU1_T013942) or (PYU1_T006867) or (PYU1_T001293 and PYU1_T008668) or (PYU1_T013942) or (PYU1_T009278 and PYU1_T009279 and PYU1_T009261) or (PYU1_T009009 and PYU1_T009010) or (PYU1_T004325) or (PYU1_T011051)

Genes: PYU1_T013722, PYU1_T011370, PYU1_T005713, PYU1_T012991, PYU1_T011174, PYU1_T014816, PYU1_T012585, PYU1_T014179, PYU1_T004326, PYU1_T009009, PYU1_T007465, PYU1_T011658, PYU1_T011432, PYU1_T009010, PYU1_T006391, PYU1_T013077, PYU1_T005687, PYU1_T013098, PYU1_T000532, PYU1_T009589, PYU1_T014113, PYU1_T003640, PYU1_T001542, PYU1_T010009, PYU1_T007295, PYU1_T004323, PYU1_T012900, PYU1_T011051, PYU1_T013942, PYU1_T009278, PYU1_T009279, PYU1_T009261, PYU1_T004325, PYU1_T006867, PYU1_T014873, PYU1_T011048, PYU1_T005265, PYU1_T002328, PYU1_T014891, PYU1_T008355, PYU1_T011487, PYU1_T004492, PYU1_T005562, PYU1_T001293, PYU1_T008668, PYU1_T002452, PYU1_T010843, PYU1_T004281, PYU1_T004287, PYU1_T004286, PYU1_T001804, PYU1_T005159, PYU1_T002865, PYU1_T005160, PYU1_T011779

Subsystem: 3-hydroxypropanoate/4-hydroxybutanate cycle